Pathway: Phenylalanine, tyrosine and tryptophan biosynthesis - Aspergillus fischeri
KEGG pathway nfi00400
Organism: Aspergillus fischeri (Eukaryotes > Fungi > Ascomycetes > Eurotiomycetes)
Derived from the reference map by orthology, which does not show that the pathway is active here.
Class: Metabolism > Amino acid metabolism

[Shikimate pathway, phosphoenolpyruvate + erythrose-4P => chorismate (module M00022, complete in this genome)]
1) Phosphoenolpyruvate + D-Erythrose 4-phosphate => 2-Dehydro-3-deoxy-D-arabino-heptonate 7-phosphate. Phosphoenolpyruvate + D-Erythrose 4-phosphate + H2O <=> 2-Dehydro-3-deoxy-D-arabino-heptonate 7-phosphate + Orthophosphate (R01826, EC 2.5.1.54). Catalysed by 3-deoxy-7-phosphoheptulonate synthase: NFIA_014260, NFIA_022540, NFIA_025030, NFIA_043700, NFIA_107400.
2) 2-Dehydro-3-deoxy-D-arabino-heptonate 7-phosphate => 3-Dehydroquinate. 2-Dehydro-3-deoxy-D-arabino-heptonate 7-phosphate <=> 3-Dehydroquinate + Orthophosphate (R03083, EC 4.2.3.4). Catalysed by pentafunctional AROM polypeptide: NFIA_011760.
3) 3-Dehydroquinate <=> 3-Dehydroshikimate. 3-Dehydroquinate <=> 3-Dehydroshikimate + H2O (R03084, EC 4.2.1.10). Catalysed by 3-dehydroquinate dehydratase I: NFIA_109720; 3-dehydroquinate dehydratase II: NFIA_013930, NFIA_062420; pentafunctional AROM polypeptide: NFIA_011760.
4) 3-Dehydroshikimate <=> Shikimate. Shikimate + NADP+ <=> 3-Dehydroshikimate + NADPH + H+ (R02413, EC 1.1.1.25). Catalysed by pentafunctional AROM polypeptide: NFIA_011760.
5) Shikimate => Shikimate 3-phosphate. ATP + Shikimate <=> ADP + Shikimate 3-phosphate (R02412, EC 2.7.1.71). Catalysed by pentafunctional AROM polypeptide: NFIA_011760.
6) Shikimate 3-phosphate <=> 5-O-(1-Carboxyvinyl)-3-phosphoshikimate. Phosphoenolpyruvate + Shikimate 3-phosphate <=> Orthophosphate + 5-O-(1-Carboxyvinyl)-3-phosphoshikimate (R03460, EC 2.5.1.19). Catalysed by pentafunctional AROM polypeptide: NFIA_011760.
7) 5-O-(1-Carboxyvinyl)-3-phosphoshikimate => Chorismate. 5-O-(1-Carboxyvinyl)-3-phosphoshikimate <=> Chorismate + Orthophosphate (R01714, EC 4.2.3.5). Catalysed by chorismate synthase: NFIA_017750.

[Tryptophan biosynthesis, chorismate => tryptophan (module M00023, complete in this genome)]
1) Chorismate => Anthranilate. Chorismate + Ammonia <=> Anthranilate + Pyruvate + H2O (R00985, EC 4.1.3.27). Catalysed by anthranilate synthase component I: NFIA_058540; anthranilate synthase / indole-3-glycerol phosphate synthase / phosphoribosylanthranilate isomerase: NFIA_012430. Alternatively: Chorismate + L-Glutamine <=> Anthranilate + Pyruvate + L-Glutamate (R00986, EC 4.1.3.27). Catalysed by anthranilate synthase component I: NFIA_058540; anthranilate synthase / indole-3-glycerol phosphate synthase / phosphoribosylanthranilate isomerase: NFIA_012430.
2) Anthranilate <=> N-(5-Phospho-D-ribosyl)anthranilate. N-(5-Phospho-D-ribosyl)anthranilate + Diphosphate <=> Anthranilate + 5-Phospho-alpha-D-ribose 1-diphosphate (R01073, EC 2.4.2.18). Catalysed by anthranilate phosphoribosyltransferase: NFIA_104260.
3) N-(5-Phospho-D-ribosyl)anthranilate <=> 1-(2-Carboxyphenylamino)-1-deoxy-D-ribulose 5-phosphate (R03509, EC 5.3.1.24). Catalysed by anthranilate synthase / indole-3-glycerol phosphate synthase / phosphoribosylanthranilate isomerase: NFIA_012430.
4) 1-(2-Carboxyphenylamino)-1-deoxy-D-ribulose 5-phosphate <=> Indoleglycerol phosphate. 1-(2-Carboxyphenylamino)-1-deoxy-D-ribulose 5-phosphate <=> Indoleglycerol phosphate + CO2 + H2O (R03508, EC 4.1.1.48). Catalysed by anthranilate synthase / indole-3-glycerol phosphate synthase / phosphoribosylanthranilate isomerase: NFIA_012430.
5) Indoleglycerol phosphate <=> L-Tryptophan. L-Serine + Indoleglycerol phosphate <=> L-Tryptophan + D-Glyceraldehyde 3-phosphate + H2O (R02722, EC 4.2.1.20). Catalysed by tryptophan synthase: NFIA_049580, NFIA_059480, NFIA_088420; tryptophan synthase beta chain: NFIA_055160.

[Tyrosine biosynthesis, chorismate => HPP => tyrosine (module M00025, complete in this genome)]
1) Chorismate <=> Prephenate (R01715, EC 5.4.99.5). Catalysed by chorismate mutase: NFIA_073900.
2) Prephenate <=> 3-(4-Hydroxyphenyl)pyruvate. Prephenate + NADP+ <=> 3-(4-Hydroxyphenyl)pyruvate + CO2 + NADPH + H+ (R01730, EC 1.3.1.13). Catalysed by prephenate dehydrogenase (NADP+): NFIA_085830.
3) 3-(4-Hydroxyphenyl)pyruvate <=> L-Tyrosine. L-Tyrosine + 2-Oxoglutarate <=> 3-(4-Hydroxyphenyl)pyruvate + L-Glutamate (R00734, EC 2.6.1.1, 2.6.1.5, 2.6.1.57, 2.6.1.9). Catalysed by histidinol-phosphate aminotransferase: NFIA_011330; aromatic amino acid aminotransferase I / 2-aminoadipate transaminase: NFIA_088830; aspartate aminotransferase, cytoplasmic: NFIA_020570, NFIA_032250, NFIA_043390, NFIA_048770, NFIA_085130; aspartate aminotransferase, mitochondrial: NFIA_105660.

[Further reactions]
  Phenylpyruvate <=> L-Phenylalanine. L-Phenylalanine + 2-Oxoglutarate <=> Phenylpyruvate + L-Glutamate (R00694, EC 2.6.1.1, 2.6.1.5, 2.6.1.57, 2.6.1.9). Catalysed by histidinol-phosphate aminotransferase: NFIA_011330; aromatic amino acid aminotransferase I / 2-aminoadipate transaminase: NFIA_088830; aspartate aminotransferase, cytoplasmic: NFIA_020570, NFIA_032250, NFIA_043390, NFIA_048770, NFIA_085130; aspartate aminotransferase, mitochondrial: NFIA_105660.
  3-Dehydroshikimate => 3,4-Dihydroxybenzoate. 3-Dehydroshikimate <=> 3,4-Dihydroxybenzoate + H2O (R01627, EC 4.2.1.118). Catalysed by 3-dehydroshikimate dehydratase: NFIA_013980.
  Indoleglycerol phosphate <=> Indole. Indoleglycerol phosphate <=> Indole + D-Glyceraldehyde 3-phosphate (R02340, EC 4.2.1.20). Catalysed by tryptophan synthase beta chain: NFIA_055160.
  Indole => L-Tryptophan. L-Serine + Indole <=> L-Tryptophan + H2O (R00674, EC 4.2.1.20). Catalysed by tryptophan synthase beta chain: NFIA_055160.
  L-Phenylalanine => Phenylpyruvate. L-Phenylalanine + H2O + Oxygen <=> Phenylpyruvate + Ammonia + Hydrogen peroxide (R00689, EC 1.4.3.2). Catalysed by L-amino-acid oxidase: NFIA_028110.
  L-Tyrosine => 3-(4-Hydroxyphenyl)pyruvate. L-Tyrosine + H2O + Oxygen <=> 3-(4-Hydroxyphenyl)pyruvate + Ammonia + Hydrogen peroxide (R00729, EC 1.4.3.2). Catalysed by L-amino-acid oxidase: NFIA_028110.
  Quinate <=> 3-Dehydroquinate. Quinate + NAD+ <=> 3-Dehydroquinate + NADH + H+ (R01872, EC 1.1.1.24). Catalysed by quinate dehydrogenase: NFIA_013950.

[Compounds on the reference map, across all species]
Phosphoenolpyruvate; L-Tryptophan; L-Phenylalanine; L-Tyrosine; Anthranilate; 5-Phospho-alpha-D-ribose 1-diphosphate; Phenylpyruvate; 3,4-Dihydroxybenzoate; Chorismate; Prephenate; D-Erythrose 4-phosphate; Quinate; D-Fructose 1,6-bisphosphate; L-Aspartate 4-semialdehyde; Indole; Shikimate; 3-Hydroxybenzoate; L-Arogenate; 3-Dehydroquinate; D-Fructose 1-phosphate; 3-(4-Hydroxyphenyl)pyruvate; 5-O-(1-Carboxyvinyl)-3-phosphoshikimate; 1-(2-Carboxyphenylamino)-1-deoxy-D-ribulose 5-phosphate; 3-Dehydroshikimate; Shikimate 3-phosphate; Indoleglycerol phosphate; N-(5-Phospho-D-ribosyl)anthranilate; 2-Dehydro-3-deoxy-D-arabino-heptonate 7-phosphate; 6-Deoxy-5-ketofructose 1-phosphate; 2-Amino-3,7-dideoxy-D-threo-hept-6-ulosonic acid; L-Homophenylalanine; 2-Oxo-4-phenylbutyric acid; 2-Benzylmalic acid; 3-Benzylmalic acid; (4R,5R)-4,5-Dihydroxycyclohexa-1(6),2-diene-1-carboxylate

[Modules complete in this genome]
  Shikimate pathway, phosphoenolpyruvate + erythrose-4P => chorismate (M00022)
  Tryptophan biosynthesis, chorismate => tryptophan (M00023)
  Tyrosine biosynthesis, chorismate => HPP => tyrosine (M00025)

[Related pathways]
  Glycolysis / Gluconeogenesis; Pentose phosphate pathway; Ubiquinone and other terpenoid-quinone biosynthesis; Tyrosine metabolism; Phenylalanine metabolism; Tryptophan metabolism; Indole diterpene alkaloid biosynthesis; Staurosporine biosynthesis; Carbon fixation by Calvin cycle; Folate biosynthesis; Biosynthesis of siderophore group nonribosomal peptides
